Vitamins and Cofactor Biosynthesis in Granulicella rosea DSM 18704
Subsystem of EMBL GEMs Granulicella rosea DSM 18704, a genome-scale metabolic model of Granulicella rosea DSM 18704. It holds 9 reactions and 8 genes.
The model file names no subsystems; reactions are grouped by the subsystem or pathway that their identifiers have in BiGG, VMH, KEGG or MetaCyc, so a group may be only a fragment of its pathway.

reaction | equation | compartment | EC | gene rule | PMID
Futalosine synthase | Chorismate + H+ + IMP + Phosphoenolpyruvate => CO2 + 2 Phosphate + Pyruvate + Futalosine | cytosol | - | - | -
Futalosine hydrolase | H2O + Futalosine => Hypoxanthine + De-hypoxanthine futalosine | cytosol | 3.2.2.26 | - | -
Dehypoxanthinylfutalosine cyclase | 2 S-Adenosyl-L-methionine + 2 Flavodoxin reduced + De-hypoxanthine futalosine => 2 5'-Deoxyadenosine + 2 Flavodoxin semi oxidized + 2 L-Methionine + Cyclic de-hypoxanthine futalosine | cytosol | - | WP_089408453.1 or WP_089409128.1 | -
1,4-dihydroxy-6-naphthoate synthase | Cyclic de-hypoxanthine futalosine => 1,4-Dihydroxy-2-naphthoate + D-Glyceraldehyde | cytosol | - | WP_089407645.1 | -
5,10-methylenetetrahydrofolate reductase (FADH2) | FADH2 + H+ + 5,10-Methylenetetrahydrofolate => 5-Methyltetrahydrofolate + FAD | cytosol | 1.7.99.5 | WP_089408669.1 | -
Phosphopantothenate-cysteine ligase | D-4'-Phosphopantothenate + CTP + L-Cysteine => N-((R)-4-Phosphopantothenoyl)-L-cysteine + CDP + H+ + Phosphate | cytosol | 6.3.2.5 | WP_089406904.1 | -
Oxygen Independent coproporphyrinogen-III oxidase | 2 S-Adenosyl-L-methionine + Coproporphyrinogen III + 2 NADPH + 2 Ferredoxin (oxidized form 4:2) => 2 CO2 + 2 5'-Deoxyadenosine + 2 H+ + 2 L-Methionine + 2 NADP+ + Protoporphyrinogen IX + 2 Ferredoxin (reduced form 4:2) | cytosol | - | WP_089407631.1 | -
2C-methyl-D-erythritol 2,4 cyclodiphosphate dehydratase | 2-C-methyl-D-erythritol 2,4-cyclodiphosphate + H+ + Ferredoxin (reduced form 4:2) => 1-hydroxy-2-methyl-2-(E)-butenyl 4-diphosphate + H2O + Ferredoxin (oxidized form 4:2) | cytosol | - | WP_089408086.1 | -
Protoporphyrinogen oxidase (anaerobic, FAD) | 3 FAD + Protoporphyrinogen IX => 3 FADH2 + Protoporphyrin | cytosol | - | WP_089410265.1 | -

Genes: WP_089407631.1, WP_089407645.1, WP_089408453.1, WP_089409128.1, WP_089408086.1, WP_089408669.1, WP_089406904.1, WP_089410265.1